CTP biosynthesis via de novo pathway in Rufibacter latericius

Class: Pyrimidine metabolism. Proteins placed by automatic annotation (unreviewed entries).

Sub-pathway: UDP from UMP (UMPK route)
Step 1 of 1: UMP kinase (EC 2.7.4.22). Genes: pyrH (EFB08_15025, A0A3M9MN78)
  UMP + ATP = UDP + ADP [RHEA:24400]

Sub-pathway: CTP from UDP
Step 2 of 2: CTP synthase (glutamine hydrolyzing) (EC 6.3.4.2). Genes: pyrG (EFB08_20075, A0A3M9MA21)
  UTP + L-glutamine + ATP + H2O = CTP + L-glutamate + ADP + phosphate + 2 H(+) [RHEA:26426]
  L-glutamine + H2O = L-glutamate + NH4(+) [RHEA:15889]
  UTP + NH4(+) + ATP = CTP + ADP + phosphate + 2 H(+) [RHEA:16597]
